External stimuli response > temperature > heat response
Arabidopsis thaliana, MapMan bin assignment (PLAZA 5.0)

Identifier: 26.4.2
Parent bin: External stimuli response > temperature
Child terms with annotated genes: External stimuli response > temperature > heat response > transcriptional regulator (HsfA1) (4); External stimuli response > temperature > heat response > monogalactosyldiacylglycerol lipase (HIL1) (1); External stimuli response > temperature > heat response > cytosolic chaperone (Hsp101) (1); External stimuli response > temperature > heat response > organellar chaperone (Clp-p/Clp-m) (2)

External stimuli response > temperature > heat response > transcriptional regulator (HsfA1) (4):
HSF1, HSF3, HSFA1D, HSFA1E

External stimuli response > temperature > heat response > monogalactosyldiacylglycerol lipase (HIL1) (1):
AT4G13550

External stimuli response > temperature > heat response > cytosolic chaperone (Hsp101) (1):
HSP101

External stimuli response > temperature > heat response > organellar chaperone (Clp-p/Clp-m) (2):
CLPB4, CLPB3
